A KEGG organism pathway
Organism: Candidatus Odyssella acanthamoebae (Prokaryotes > Bacteria > Alphaproteobacteria > Odyssella)
Genes are placed on KEGG's reference pathway by orthology. The organism may not use every step.

[Reaction sequence 1]
(1) Acetyl-[acyl-carrier protein] + Malonyl-[acyl-carrier protein] => Acetoacetyl-[acp]. Acetyl-[acyl-carrier protein] + Malonyl-[acyl-carrier protein] <=> Acetoacetyl-[acp] + CO2 + Acyl-carrier protein (R04355, EC 2.3.1.179, 2.3.1.41). Catalysed by 3-oxoacyl-[acyl-carrier-protein] synthase I: ID47_05960; 3-oxoacyl-[acyl-carrier-protein] synthase II: ID47_05975, ID47_08015.
(2) Acetoacetyl-[acp] <=> (3R)-3-Hydroxybutanoyl-[acyl-carrier protein]. (3R)-3-Hydroxybutanoyl-[acyl-carrier protein] + NADP+ <=> Acetoacetyl-[acp] + NADPH + H+ (R04533, EC 1.1.1.100). Catalysed by 3-oxoacyl-[acyl-carrier protein] reductase: fabG (ID47_05970), ID47_08310.
(3) (3R)-3-Hydroxybutanoyl-[acyl-carrier protein] <=> But-2-enoyl-[acyl-carrier protein]. (3R)-3-Hydroxybutanoyl-[acyl-carrier protein] <=> But-2-enoyl-[acyl-carrier protein] + H2O (R04428, EC 4.2.1.59). Catalysed by 3-hydroxyacyl-[acyl-carrier-protein] dehydratase: ID47_02190.
(4) But-2-enoyl-[acyl-carrier protein] <=> Butyryl-[acp]. Butyryl-[acp] + NAD+ <=> But-2-enoyl-[acyl-carrier protein] + NADH + H+ (R04429, EC 1.3.1.9). Catalysed by enoyl-[acyl-carrier protein] reductase I: ID47_03440; enoyl-[acyl-carrier protein] reductase II: ID47_04685. Alternatively: Butyryl-[acp] + NADP+ <=> But-2-enoyl-[acyl-carrier protein] + NADPH + H+ (R04430, EC 1.3.1.10). Catalysed by enoyl-[acyl-carrier protein] reductase I: ID47_03440.
(5) Butyryl-[acp] + Malonyl-[acyl-carrier protein] => 3-Oxohexanoyl-[acp]. Butyryl-[acp] + Malonyl-[acyl-carrier protein] <=> 3-Oxohexanoyl-[acp] + CO2 + Acyl-carrier protein (R04952, EC 2.3.1.179, 2.3.1.41). Catalysed by 3-oxoacyl-[acyl-carrier-protein] synthase I: ID47_05960; 3-oxoacyl-[acyl-carrier-protein] synthase II: ID47_05975, ID47_08015.
(6) 3-Oxohexanoyl-[acp] <=> (3R)-3-Hydroxyhexanoyl-[acyl-carrier protein]. (3R)-3-Hydroxyhexanoyl-[acyl-carrier protein] + NADP+ <=> 3-Oxohexanoyl-[acp] + NADPH + H+ (R04953, EC 1.1.1.100). Catalysed by 3-oxoacyl-[acyl-carrier protein] reductase: fabG, ID47_08310.
(7) (3R)-3-Hydroxyhexanoyl-[acyl-carrier protein] <=> trans-Hex-2-enoyl-[acp]. (3R)-3-Hydroxyhexanoyl-[acyl-carrier protein] <=> trans-Hex-2-enoyl-[acp] + H2O (R04954, EC 4.2.1.59). Catalysed by 3-hydroxyacyl-[acyl-carrier-protein] dehydratase: ID47_02190.
(8) trans-Hex-2-enoyl-[acp] <=> Hexanoyl-[acp]. Hexanoyl-[acp] + NAD+ <=> trans-Hex-2-enoyl-[acp] + NADH + H+ (R04955, EC 1.3.1.9). Catalysed by enoyl-[acyl-carrier protein] reductase I: ID47_03440; enoyl-[acyl-carrier protein] reductase II: ID47_04685. Alternatively: Hexanoyl-[acp] + NADP+ <=> trans-Hex-2-enoyl-[acp] + NADPH + H+ (R04956, EC 1.3.1.10). Catalysed by enoyl-[acyl-carrier protein] reductase I: ID47_03440.
(9) Hexanoyl-[acp] + Malonyl-[acyl-carrier protein] => 3-Oxooctanoyl-[acp]. Hexanoyl-[acp] + Malonyl-[acyl-carrier protein] <=> 3-Oxooctanoyl-[acp] + CO2 + Acyl-carrier protein (R04957, EC 2.3.1.179, 2.3.1.41). Catalysed by 3-oxoacyl-[acyl-carrier-protein] synthase I: ID47_05960; 3-oxoacyl-[acyl-carrier-protein] synthase II: ID47_05975, ID47_08015.
(10) 3-Oxooctanoyl-[acp] <=> (3R)-3-Hydroxyoctanoyl-[acyl-carrier protein]. (3R)-3-Hydroxyoctanoyl-[acyl-carrier protein] + NADP+ <=> 3-Oxooctanoyl-[acp] + NADPH + H+ (R04536, EC 1.1.1.100). Catalysed by 3-oxoacyl-[acyl-carrier protein] reductase: fabG, ID47_08310.
(11) (3R)-3-Hydroxyoctanoyl-[acyl-carrier protein] <=> trans-Oct-2-enoyl-[acp]. (3R)-3-Hydroxyoctanoyl-[acyl-carrier protein] <=> trans-Oct-2-enoyl-[acp] + H2O (R04537, EC 4.2.1.59). Catalysed by 3-hydroxyacyl-[acyl-carrier-protein] dehydratase: ID47_02190.
(12) trans-Oct-2-enoyl-[acp] <=> Octanoyl-[acp]. Octanoyl-[acp] + NAD+ <=> trans-Oct-2-enoyl-[acp] + NADH + H+ (R04958, EC 1.3.1.9). Catalysed by enoyl-[acyl-carrier protein] reductase I: ID47_03440; enoyl-[acyl-carrier protein] reductase II: ID47_04685. Alternatively: Octanoyl-[acp] + NADP+ <=> trans-Oct-2-enoyl-[acp] + NADPH + H+ (R04959, EC 1.3.1.10). Catalysed by enoyl-[acyl-carrier protein] reductase I: ID47_03440.
(13) Octanoyl-[acp] + Malonyl-[acyl-carrier protein] => 3-Oxodecanoyl-[acp]. Octanoyl-[acp] + Malonyl-[acyl-carrier protein] <=> 3-Oxodecanoyl-[acp] + CO2 + Acyl-carrier protein (R04960, EC 2.3.1.179, 2.3.1.41). Catalysed by 3-oxoacyl-[acyl-carrier-protein] synthase I: ID47_05960; 3-oxoacyl-[acyl-carrier-protein] synthase II: ID47_05975, ID47_08015.
(14) 3-Oxodecanoyl-[acp] <=> (3R)-3-Hydroxydecanoyl-[acyl-carrier protein]. (3R)-3-Hydroxydecanoyl-[acyl-carrier protein] + NADP+ <=> 3-Oxodecanoyl-[acp] + NADPH (R04534, EC 1.1.1.100). Catalysed by 3-oxoacyl-[acyl-carrier protein] reductase: fabG, ID47_08310.
(15) (3R)-3-Hydroxydecanoyl-[acyl-carrier protein] <=> trans-Dec-2-enoyl-[acp]. (3R)-3-Hydroxydecanoyl-[acyl-carrier protein] <=> trans-Dec-2-enoyl-[acp] + H2O (R04535, EC 4.2.1.59). Catalysed by 3-hydroxyacyl-[acyl-carrier-protein] dehydratase: ID47_02190.
(16) trans-Dec-2-enoyl-[acp] <=> Decanoyl-[acp]. Decanoyl-[acp] + NAD+ <=> trans-Dec-2-enoyl-[acp] + NADH + H+ (R04961, EC 1.3.1.9). Catalysed by enoyl-[acyl-carrier protein] reductase I: ID47_03440; enoyl-[acyl-carrier protein] reductase II: ID47_04685. Alternatively: Decanoyl-[acp] + NADP+ <=> trans-Dec-2-enoyl-[acp] + NADPH + H+ (R04962, EC 1.3.1.10). Catalysed by enoyl-[acyl-carrier protein] reductase I: ID47_03440.
(17) Decanoyl-[acp] + Malonyl-[acyl-carrier protein] => 3-Oxododecanoyl-[acp]. Decanoyl-[acp] + Malonyl-[acyl-carrier protein] <=> 3-Oxododecanoyl-[acp] + CO2 + Acyl-carrier protein (R04963, EC 2.3.1.179, 2.3.1.41). Catalysed by 3-oxoacyl-[acyl-carrier-protein] synthase I: ID47_05960; 3-oxoacyl-[acyl-carrier-protein] synthase II: ID47_05975, ID47_08015.
(18) 3-Oxododecanoyl-[acp] <=> (3R)-3-Hydroxydodecanoyl-[acyl-carrier protein]. (3R)-3-Hydroxydodecanoyl-[acyl-carrier protein] + NADP+ <=> 3-Oxododecanoyl-[acp] + NADPH + H+ (R04964, EC 1.1.1.100). Catalysed by 3-oxoacyl-[acyl-carrier protein] reductase: fabG, ID47_08310.
(19) (3R)-3-Hydroxydodecanoyl-[acyl-carrier protein] <=> trans-Dodec-2-enoyl-[acp]. (3R)-3-Hydroxydodecanoyl-[acyl-carrier protein] <=> trans-Dodec-2-enoyl-[acp] + H2O (R04965, EC 4.2.1.59). Catalysed by 3-hydroxyacyl-[acyl-carrier-protein] dehydratase: ID47_02190.
(20) trans-Dodec-2-enoyl-[acp] <=> Dodecanoyl-[acyl-carrier protein]. Dodecanoyl-[acyl-carrier protein] + NAD+ <=> trans-Dodec-2-enoyl-[acp] + NADH + H+ (R04724, EC 1.3.1.9). Catalysed by enoyl-[acyl-carrier protein] reductase I: ID47_03440; enoyl-[acyl-carrier protein] reductase II: ID47_04685. Alternatively: Dodecanoyl-[acyl-carrier protein] + NADP+ <=> trans-Dodec-2-enoyl-[acp] + NADPH + H+ (R04725, EC 1.3.1.10). Catalysed by enoyl-[acyl-carrier protein] reductase I: ID47_03440.
(21) Dodecanoyl-[acyl-carrier protein] + Malonyl-[acyl-carrier protein] => 3-Oxotetradecanoyl-[acp]. Dodecanoyl-[acyl-carrier protein] + Malonyl-[acyl-carrier protein] <=> 3-Oxotetradecanoyl-[acp] + CO2 + Acyl-carrier protein (R04726, EC 2.3.1.179, 2.3.1.41). Catalysed by 3-oxoacyl-[acyl-carrier-protein] synthase I: ID47_05960; 3-oxoacyl-[acyl-carrier-protein] synthase II: ID47_05975, ID47_08015.
(22) 3-Oxotetradecanoyl-[acp] <=> (3R)-3-Hydroxytetradecanoyl-[acyl-carrier protein]. (3R)-3-Hydroxytetradecanoyl-[acyl-carrier protein] + NADP+ <=> 3-Oxotetradecanoyl-[acp] + NADPH + H+ (R04566, EC 1.1.1.100). Catalysed by 3-oxoacyl-[acyl-carrier protein] reductase: fabG, ID47_08310.
(23) (3R)-3-Hydroxytetradecanoyl-[acyl-carrier protein] <=> trans-Tetradec-2-enoyl-[acp]. (3R)-3-Hydroxytetradecanoyl-[acyl-carrier protein] <=> trans-Tetradec-2-enoyl-[acp] + H2O (R04568, EC 4.2.1.59). Catalysed by 3-hydroxyacyl-[acyl-carrier-protein] dehydratase: ID47_02190.
(24) trans-Tetradec-2-enoyl-[acp] <=> Tetradecanoyl-[acp]. Tetradecanoyl-[acp] + NAD+ <=> trans-Tetradec-2-enoyl-[acp] + NADH + H+ (R04966, EC 1.3.1.9). Catalysed by enoyl-[acyl-carrier protein] reductase I: ID47_03440; enoyl-[acyl-carrier protein] reductase II: ID47_04685. Alternatively: Tetradecanoyl-[acp] + NADP+ <=> trans-Tetradec-2-enoyl-[acp] + NADPH + H+ (R04967, EC 1.3.1.10). Catalysed by enoyl-[acyl-carrier protein] reductase I: ID47_03440.
(25) Tetradecanoyl-[acp] + Malonyl-[acyl-carrier protein] => 3-Oxohexadecanoyl-[acp]. Tetradecanoyl-[acp] + Malonyl-[acyl-carrier protein] <=> 3-Oxohexadecanoyl-[acp] + CO2 + Acyl-carrier protein (R04968, EC 2.3.1.179, 2.3.1.41). Catalysed by 3-oxoacyl-[acyl-carrier-protein] synthase I: ID47_05960; 3-oxoacyl-[acyl-carrier-protein] synthase II: ID47_05975, ID47_08015.
(26) 3-Oxohexadecanoyl-[acp] <=> (3R)-3-Hydroxypalmitoyl-[acyl-carrier protein]. (3R)-3-Hydroxypalmitoyl-[acyl-carrier protein] + NADP+ <=> 3-Oxohexadecanoyl-[acp] + NADPH + H+ (R04543, EC 1.1.1.100). Catalysed by 3-oxoacyl-[acyl-carrier protein] reductase: fabG, ID47_08310.
(27) (3R)-3-Hydroxypalmitoyl-[acyl-carrier protein] <=> trans-Hexadec-2-enoyl-[acp]. (3R)-3-Hydroxypalmitoyl-[acyl-carrier protein] <=> trans-Hexadec-2-enoyl-[acp] + H2O (R04544, EC 4.2.1.59). Catalysed by 3-hydroxyacyl-[acyl-carrier-protein] dehydratase: ID47_02190.
(28) trans-Hexadec-2-enoyl-[acp] <=> Hexadecanoyl-[acp]. Hexadecanoyl-[acp] + NAD+ <=> trans-Hexadec-2-enoyl-[acp] + NADH + H+ (R04969, EC 1.3.1.9). Catalysed by enoyl-[acyl-carrier protein] reductase I: ID47_03440; enoyl-[acyl-carrier protein] reductase II: ID47_04685. Alternatively: Hexadecanoyl-[acp] + NADP+ <=> trans-Hexadec-2-enoyl-[acp] + NADPH + H+ (R04970, EC 1.3.1.10). Catalysed by enoyl-[acyl-carrier protein] reductase I: ID47_03440.

[Reaction sequence 2 (genes listed for only part of it)]
(1) Acetyl-CoA <=> Malonyl-CoA. ATP + Acetyl-CoA + HCO3- <=> ADP + Orthophosphate + Malonyl-CoA (R00742, EC 6.4.1.2). Catalysed by acetyl-CoA carboxylase, biotin carboxylase subunit: ID47_09955; acetyl-CoA carboxylase carboxyl transferase subunit alpha: ID47_06900; acetyl-CoA carboxylase carboxyl transferase subunit beta: ID47_02370; acetyl-CoA carboxylase biotin carboxyl carrier protein: ID47_09960.
(2) Malonyl-CoA => Malonyl-[acyl-carrier protein]. Malonyl-CoA + Acyl-carrier protein <=> CoA + Malonyl-[acyl-carrier protein] (R01626, EC 2.3.1.39). Catalysed by [acyl-carrier-protein] S-malonyltransferase: ID47_08305.
(3) From the substrate of step 1: Acetyl-CoA => Acetyl-[acyl-carrier protein]. Reaction R01624. No gene is listed for this step.
(4) Acetyl-[acyl-carrier protein] + Malonyl-[acyl-carrier protein] => Acetoacetyl-[acp]. Reaction R04355 (ID47_05960, ID47_05975, ID47_08015), as in step 1 of reaction sequence 1.
  Alternative to steps 3-4: Acetyl-CoA + Malonyl-[acyl-carrier protein] => Acetoacetyl-[acp]. Acetyl-CoA + Malonyl-[acyl-carrier protein] <=> Acetoacetyl-[acp] + CoA + CO2 (R10707, EC 2.3.1.180). Catalysed by 3-oxoacyl-[acyl-carrier-protein] synthase III: ID47_02740.

[Further reactions]
  Hexadecanoic acid => Palmitoyl-CoA. ATP + Hexadecanoic acid + CoA <=> AMP + Palmitoyl-CoA + Diphosphate (R01280, EC 6.2.1.3). Catalysed by long-chain-fatty-acid---CoA ligase: ID47_08910.
  Acyl-[acyl-carrier protein] + Malonyl-[acyl-carrier protein] => 3-Oxoacyl-[acyl-carrier protein]. Acyl-[acyl-carrier protein] + Malonyl-[acyl-carrier protein] <=> 3-Oxoacyl-[acyl-carrier protein] + CO2 + Acyl-carrier protein (R02768, EC 2.3.1.179, 2.3.1.41). Catalysed by 3-oxoacyl-[acyl-carrier-protein] synthase I: ID47_05960; 3-oxoacyl-[acyl-carrier-protein] synthase II: ID47_05975, ID47_08015.
  3-Oxoacyl-[acyl-carrier protein] <=> (3R)-3-Hydroxyacyl-[acyl-carrier protein]. (3R)-3-Hydroxyacyl-[acyl-carrier protein] + NADP+ <=> 3-Oxoacyl-[acyl-carrier protein] + NADPH + H+ (R02767, EC 1.1.1.100). Catalysed by 3-oxoacyl-[acyl-carrier protein] reductase: fabG, ID47_08310.
  (3R)-3-Hydroxyacyl-[acyl-carrier protein] <=> trans-2,3-Dehydroacyl-[acyl-carrier protein]. (3R)-3-Hydroxyacyl-[acyl-carrier protein] <=> trans-2,3-Dehydroacyl-[acyl-carrier protein] + H2O (R10208, EC 4.2.1.59). Catalysed by 3-hydroxyacyl-[acyl-carrier-protein] dehydratase: ID47_02190.
  trans-2,3-Dehydroacyl-[acyl-carrier protein] <=> Acyl-[acyl-carrier protein]. Acyl-[acyl-carrier protein] + NAD+ <=> trans-2,3-Dehydroacyl-[acyl-carrier protein] + NADH + H+ (R01403, EC 1.3.1.9). Catalysed by enoyl-[acyl-carrier protein] reductase I: ID47_03440; enoyl-[acyl-carrier protein] reductase II: ID47_04685.
  trans-2,3-Dehydroacyl-[acyl-carrier protein] <=> Acyl-[acyl-carrier protein]. Acyl-[acyl-carrier protein] + NADP+ <=> trans-2,3-Dehydroacyl-[acyl-carrier protein] + NADPH + H+ (R01404, EC 1.3.1.10). Catalysed by enoyl-[acyl-carrier protein] reductase I: ID47_03440.
  Hexadecanoyl-[acp] + Malonyl-[acyl-carrier protein] => 3-Oxostearoyl-[acp]. Hexadecanoyl-[acp] + Malonyl-[acyl-carrier protein] <=> 3-Oxostearoyl-[acp] + Acyl-carrier protein + CO2 (R07762, EC 2.3.1.179, 2.3.1.41). Catalysed by 3-oxoacyl-[acyl-carrier-protein] synthase I: ID47_05960; 3-oxoacyl-[acyl-carrier-protein] synthase II: ID47_05975, ID47_08015.
  3-Oxostearoyl-[acp] <=> (3R)-3-Hydroxyoctadecanoyl-[acyl-carrier protein]. 3-Oxostearoyl-[acp] + NADPH + H+ <=> (3R)-3-Hydroxyoctadecanoyl-[acyl-carrier protein] + NADP+ (R07763, EC 1.1.1.100). Catalysed by 3-oxoacyl-[acyl-carrier protein] reductase: fabG, ID47_08310.
  (3R)-3-Hydroxyoctadecanoyl-[acyl-carrier protein] <=> (2E)-Octadecenoyl-[acp]. (3R)-3-Hydroxyoctadecanoyl-[acyl-carrier protein] <=> (2E)-Octadecenoyl-[acp] + H2O (R07764, EC 2.3.1.-, 4.2.1.-). Catalysed by 3-hydroxyacyl-[acyl-carrier-protein] dehydratase: ID47_02190.
  (2E)-Octadecenoyl-[acp] <=> Octadecanoyl-[acyl-carrier protein]. (2E)-Octadecenoyl-[acp] + NADH + H+ <=> Octadecanoyl-[acyl-carrier protein] + NAD+ (R07765, EC 1.3.1.9). Catalysed by enoyl-[acyl-carrier protein] reductase I: ID47_03440; enoyl-[acyl-carrier protein] reductase II: ID47_04685.
  Long-chain fatty acid => Long-chain acyl-CoA. ATP + Long-chain fatty acid + CoA <=> AMP + Diphosphate + Long-chain acyl-CoA (R00390, EC 6.2.1.3). Catalysed by long-chain-fatty-acid---CoA ligase: ID47_08910.

[Other genes on the map]
  ID47_05905: acyl carrier protein [K02078]
  ID47_05910: acyl carrier protein [K02078]
  ID47_08010: acyl carrier protein [K02078]

The pathway described above: Fatty acid biosynthesis - Candidatus Odyssella acanthamoebae
KEGG pathway paca00061
Class: Metabolism > Lipid metabolism

[Modules complete in this genome]
  beta-Oxidation, acyl-CoA synthesis (M00086)
  Fatty acid biosynthesis, initiation (M00082)
  Fatty acid biosynthesis, elongation (M00083)
